Organism: Campylobacter gracilis RM3268. Proteins placed by automatic annotation (unreviewed entries).

Other members. Genes: psd (CAMGR0001_1460, C8PJR0)

Pathway: phosphatidylethanolamine biosynthesis (phospholipid metabolism) in Campylobacter gracilis RM3268.
